Pathway: Glutathione metabolism - Leptospira iowaensis
KEGG pathway liow00480
Organism: Leptospira iowaensis (Prokaryotes > Bacteria > Spirochaetota > Leptospira)
The steps and any description are KEGG's general ones. This genome's genes are matched to them by orthology.
Only part of this genome's gene assignments is listed here.
Class: Metabolism > Metabolism of other amino acids

Reactions:
  L-Glutamate => gamma-L-Glutamyl-L-cysteine. ATP + L-Glutamate + L-Cysteine <=> ADP + Orthophosphate + gamma-L-Glutamyl-L-cysteine (R00894, EC 6.3.2.2). Catalysed by glutamate---cysteine ligase: gshA (AB3N60_09480).
  Cys-Gly => Glycine + L-Cysteine. Cys-Gly + H2O <=> L-Cysteine + Glycine (R00899, EC 3.4.11.2). Catalysed by aminopeptidase N: pepN (AB3N60_09325), pepN (AB3N60_17365).
  R-S-Cysteinylglycine => S-Substituted L-cysteine + Glycine. R-S-Cysteinylglycine + H2O <=> S-Substituted L-cysteine + Glycine (R04951, EC 3.4.11.2). Catalysed by aminopeptidase N: pepN.
  Putrescine => Spermidine. S-Adenosylmethioninamine + Putrescine <=> 5'-Methylthioadenosine + Spermidine (R01920, EC 2.5.1.16). Catalysed by spermidine synthase: speE (AB3N60_18200).
  Cadaverine => Aminopropylcadaverine. S-Adenosylmethioninamine + Cadaverine <=> 5'-Methylthioadenosine + Aminopropylcadaverine (R08359, EC 2.5.1.16). Catalysed by spermidine synthase: speE.
